Organism: Rotaria sordida. Proteins placed by automatic annotation (unreviewed entries).

Sub-pathway: XMP from IMP
Step 1 of 1: IMP dehydrogenase (EC 1.1.1.205). Genes: JXQ802_LOCUS4693 (A0A813TQW9), JXQ802_LOCUS35922 (A0A815MNT8)
  IMP + NAD(+) + H2O = XMP + NADH + H(+) [RHEA:11708]

Pathway: XMP biosynthesis via de novo pathway (purine metabolism) in Rotaria sordida.
